# Solute transport > carrier-mediated transport > APC superfamily > borate transporter (BOR)

Organism: Carpinus fangiana
Source: MapMan bin assignment (PLAZA 5.0)

Genes assigned to this bin (6):
- Cfa002024
- Cfa004865
- Cfa013187
- Cfa015705
- Cfa019142
- Cfa025825

Identifier: 24.2.3.6
Parent bin: Solute transport > carrier-mediated transport > APC superfamily
